Pentose phosphate pathway in Clostridium putrefaciens

Class: Carbohydrate degradation. Proteins placed by automatic annotation (unreviewed entries).

Sub-pathway: D-glyceraldehyde 3-phosphate and beta-D-fructose 6-phosphate from D-ribose 5-phosphate and D-xylulose 5-phosphate (non-oxidative stage)
Step 2 of 3: transaldolase (EC 2.2.1.2). Genes: tal (NCTC9836_00381, A0A381J458)
  D-sedoheptulose 7-phosphate + D-glyceraldehyde 3-phosphate = D-erythrose 4-phosphate + beta-D-fructose 6-phosphate [RHEA:17053]
